Siroheme biosynthesis in Actinorugispora endophytica

Class: Porphyrin-containing compound metabolism. Proteins placed by automatic annotation (unreviewed entries).

Sub-pathway: sirohydrochlorin from precorrin-2
Step 1 of 1: precorrin-2 dehydrogenase (EC 1.3.1.76). Genes: EV190_11727 (A0A4R6UPG4)
  precorrin-2 + NAD(+) = sirohydrochlorin + NADH + 2 H(+) [RHEA:15613]
